Pathway: ABC transporters - Sphingomonas lutea
KEGG pathway slut02010
Organism: Sphingomonas lutea (Prokaryotes > Bacteria > Alphaproteobacteria > Sphingomonas)
The steps and any description are KEGG's general ones. This genome's genes are matched to them by orthology.
Only part of this genome's gene assignments is listed here.
Class: Environmental Information Processing > Membrane transport

The ATP-binding cassette (ABC) transporters form one of the largest known protein families, and are widespread in bacteria, archaea, and eukaryotes. They couple ATP hydrolysis to active transport of a wide variety of substrates such as ions, sugars, lipids, sterols, peptides, proteins, and drugs. The structure of a prokaryotic ABC transporter usually consists of three components; typically two integral membrane proteins each having six transmembrane segments, two peripheral proteins that bind and hydrolyze ATP, and a periplasmic (or lipoprotein) substrate-binding protein. Many of the genes for the three components form operons as in fact observed in many bacterial and archaeal genomes. On the other hand, in a typical eukaryotic ABC transporter, the membrane spanning protein and the ATP-binding protein are fused, forming a multi-domain protein with the membrane-spanning domain (MSD) and the nucleotide-binding domain (NBD).

[Interactions and regulation (reference wiring, genes placed by orthology)]
* Orthophosphate is linked to the complex of H9L13_02390 [pstB] + pstA + pstC + H9L13_02375 [pstS]/H9L13_02415 [pstS] (relation type not given).
* Lipoprotein is linked to the complex of H9L13_08245 [lolD] + H9L13_08250 [lolC_E_F] (relation type not given).
* Lipopolysaccharide is linked to the complex of lptB + lptG + lptF (relation type not given).
* Heme is linked to the complex of ccmA + H9L13_02780 [ccmB] + ccsA (relation type not given).
* Phospholipid is linked to the complex of H9L13_00125 [mlaF] + H9L13_00130 [mlaE] + H9L13_00120 [mlaD] (relation type not given).

[Genes]
* H9L13_02390: phosphate ABC transporter ATP-binding protein [K02036; EC 7.3.2.1]
* pstC (H9L13_02380): phosphate ABC transporter permease subunit PstC [K02037]
* pstA (H9L13_02385): phosphate ABC transporter permease PstA [K02038]
* H9L13_02375: substrate-binding domain-containing protein [K02040]
* H9L13_02415: substrate-binding domain-containing protein [K02040]
* H9L13_00125: ABC transporter ATP-binding protein [K02065]
* H9L13_00130: MlaE family lipid ABC transporter permease subunit [K02066]
* H9L13_00120: MCE family protein [K02067]
* ccmA (H9L13_02785): heme ABC exporter ATP-binding protein CcmA [K02193; EC 7.6.2.5]
* H9L13_02780: heme exporter protein CcmB [K02194]
* ccsA (H9L13_08350): cytochrome c biogenesis protein CcsA [K02195]
* lptB (H9L13_01870): LPS export ABC transporter ATP-binding protein [K06861; EC 7.5.2.5]
* lptF (H9L13_04180): LPS export ABC transporter permease LptF [K07091]
* H9L13_08250: lipoprotein-releasing ABC transporter permease subunit [K09808]
* H9L13_08245: ABC transporter ATP-binding protein [K09810; EC 7.6.2.-]
* H9L13_01630: cell division protein [K09811]
* lptG (H9L13_04175): LPS export ABC transporter permease LptG [K11720]
* H9L13_00570: type I secretion system permease\/ATPase [K12541]
* H9L13_01070: ABC transporter ATP-binding protein [K20459]
* H9L13_01065: ABC transporter permease [K20461]
* H9L13_01250: ABC transporter ATP-binding protein\/permease [K24821]
